UDP-alpha-D-xylose biosynthesis in Thermodesulforhabdus norvegica

Class: Nucleotide-sugar biosynthesis. Proteins placed by automatic annotation (unreviewed entries).

Other members. Genes: SAMN05660836_00696 (A0A1I4RM68)
